One subsystem of 2754044.3 (emmamglass/ProbioticsAndWomensHealth), a genome-scale metabolic model of Centipeda timonae: 4 reactions and 4 genes.
The model file names no subsystems; reactions are grouped by the subsystem or pathway that their identifiers have in BiGG, VMH, KEGG or MetaCyc, so a group may be only a fragment of its pathway.
The model names genes by KEGG entries, such as achr:C2U31_11105. These are probably homologs, not this organism's own genes.

reaction | equation | compartment | EC | gene rule | PMID
ATP:propanoate phosphotransferase | Propionate + ATP ⇌ Propionyl phosphate + ADP | cytosol | 2.7.2.1, 2.7.2.15 | achr:C2U31_11105 | -
Malonyl-Coa:Pyruvate Carboxytransferase | Pyruvate + Malonyl-CoA ⇌ Acetyl-CoA + Oxaloacetate | cytosol | 2.1.3.1 | sri:SELR_10340 | -
2-Hydroxybutyrate:NAD+ oxidoreductase | 2-Hydroxybutyrate + NAD ⇌ NADH + H+ + 2-Oxobutyrate | cytosol | 1.1.1.27 | sele:ADJ74_05115 | -
2-Oxobutanoate formate lyase | CoA + 2-Oxobutyrate ⇌ Formate + Propionyl-CoA | cytosol | 2.3.1.-, 2.3.1.54 | selt:BCS37_09720 | -

Subsystem: Propanoate metabolism